One subsystem of EMBL GEMs Antarctobacter heliothermus DSM 11445, a genome-scale metabolic model of Antarctobacter heliothermus DSM 11445: 3 reactions and 3 genes.
The model file names no subsystems; reactions are grouped by the subsystem or pathway that their identifiers have in BiGG, VMH, KEGG or MetaCyc, so a group may be only a fragment of its pathway.

1. Acetoin dehydrogenase, EC 1.1.1.303
   NAD+ + R Acetoin → H+ + NADH + Diacetyl  (cytosol)
   Genes: WP_089277877.1

2. Acetoin dehydrogenase
   NADP+ + R Acetoin → H+ + NADPH + Diacetyl  (cytosol)
   Genes: WP_089277877.1

3. HCO3 equilibration reaction, EC 4.2.1.1
   CO2 + H2O ⇌ H+ + Bicarbonate  (cytosol)
   Genes: WP_089276794.1 or WP_089279123.1 (can also be spontaneous)

Subsystem: Butanoate metabolism